Organism: Paenibacillus dendritiformis C454. Proteins placed by automatic annotation (unreviewed entries).

Sub-pathway: protein N(6)-(lipoyl)lysine from octanoyl-[acyl-carrier-protein]
Step 1 of 2: lipoyl(octanoyl) transferase (EC 2.3.1.181). Genes: lipB (PDENDC454_11420, H3SFH9)
  octanoyl-[ACP] + L-lysyl-[protein] = N(6)-octanoyl-L-lysyl-[protein] + holo-[ACP] + H(+) [RHEA:17665]

Pathway: protein lipoylation via endogenous pathway (protein modification) in Paenibacillus dendritiformis C454.
